Ubiquinone biosynthesis in Leifsonia xyli sub cynodontis DSM 46306

Genome GCF_000470775.1 (Actinomycetota); 1 of 9 orthologous groups present.

- UbiA, 4-hydroxybenzoate polyprenyltransferase (COG0382; EC 2.5.1.39): O159_RS07885 (WP_021755256.1, 293 aa)
  an all-trans-polyprenyl diphosphate + 4-hydroxybenzoate = a 4-hydroxy-3-(all-trans-polyprenyl)benzoate + diphosphate
Not found in this genome: UbiC (COG3161), UbiD (COG0043), UbiX (COG0163), UbiH (COG0654), AarF (COG0661), UbiG (COG2227), COQ7 (COG2941), COQ4 (COG5031)
